Phosphatidylethanolamine biosynthesis in Glareola pratincola

Class: Phospholipid metabolism. Proteins placed by automatic annotation (unreviewed entries).

Other members. Genes: Pisd (GLAPRA_R11730, A0A7L4LVH6), Pcyt2 (GLAPRA_R01550, A0A7L4M3T8)
